Heme O biosynthesis in Rhizorhabdus dicambivorans

Class: Porphyrin-containing compound metabolism. Proteins placed by automatic annotation (unreviewed entries).

Sub-pathway: heme O from protoheme
Step 1 of 1: heme o synthase (EC 2.5.1.141). Genes: ctaB (COO09_02620, A0A2A4G054)
  heme b + (2E,6E)-farnesyl diphosphate + H2O = Fe(II)-heme o + diphosphate [RHEA:28070]
